Organism: Cucumis sativus L.
Source: MapMan bin assignment (PLAZA 5.0)

Genes assigned to this bin (1):
- CsaV3_4G028180

MapMan bin: Cell wall organisation > hemicellulose > xyloglucan > biosynthesis > galacturonosyltransferase (XUT1)
Identifier: 21.2.1.1.5
Parent bin: Cell wall organisation > hemicellulose > xyloglucan > biosynthesis
